# ABC transporters - Drosophila virilis
KEGG pathway dvi02010
Organism: Drosophila virilis (Eukaryotes > Animals > Insects > Diptera)
Derived from the reference map by orthology, which does not show that the pathway is active here.
Class: Environmental Information Processing > Membrane transport

[Genes]
6631685: phospholipid-transporting ATPase ABCA3 isoform X1 [K05643]
Abca3 (6631686): phospholipid-transporting ATPase ABCA3 isoform X1 [K05643]
Eato (6634319): phospholipid-transporting ATPase ABCA3 [K05643]
6633338: mitochondrial potassium channel ATP-binding subunit [K05655]
6634398: ATP-binding cassette sub-family B member 10, mitochondrial [K05657]
6623348: multidrug resistance protein homolog 65 [K05658; EC 7.6.2.2]
Mdr65 (6623475): multidrug resistance protein homolog 65 [K05658; EC 7.6.2.2]
Mdr49 (6626192): multidrug resistance protein homolog 49 [K05658; EC 7.6.2.2]
6626366: ATP-dependent translocase ABCB1 [K05658; EC 7.6.2.2]
Mdr50 (6626502): ATP-dependent translocase ABCB1 [K05658; EC 7.6.2.2]
Hmt-1 (6631097): ATP-binding cassette sub-family B member 6 [K05661]
ABCB7 (6624509): iron-sulfur clusters transporter ABCB7, mitochondrial isoform X2 [K05662]
MRP (6635764): multidrug resistance-associated protein 1 isoform X13 [K05665; EC 7.6.2.3]
Mrp4 (138910831): probable multidrug resistance-associated protein lethal(2)03659 [K05673]
6628471: probable multidrug resistance-associated protein lethal(2)03659 [K05673]
6628903: probable multidrug resistance-associated protein lethal(2)03659 [K05673]
6629528: ATP-binding cassette sub-family C member 4 [K05673]
Mrp5 (6632501): probable multidrug resistance-associated protein lethal(2)03659 [K05673]
6632573: probable multidrug resistance-associated protein lethal(2)03659 [K05673]
rdog (6634957): ATP-binding cassette sub-family C member 4 [K05673]
6634958: probable multidrug resistance-associated protein lethal(2)03659 [K05673]
6635984: LOW QUALITY PROTEIN: probable multidrug resistance-associated protein lethal(2)03659 [K05673]
6627561: ATP-binding cassette sub-family C member 10 [K05674]
Abcd1 (6636192): ATP-binding cassette sub-family D member 1 [K05676; EC 7.6.2.4]
Abcd3 (6636136): ATP-binding cassette sub-family D member 3 [K05677; EC 7.6.2.4]
6623724: ATP-binding cassette subfamily G member 4 [K05679]
6627437: ATP-binding cassette sub-family G member 1 [K05679]
6628314: ATP-binding cassette sub-family G member 1 isoform X2 [K05679]
6629118: ATP-binding cassette sub-family G member 1 isoform X1 [K05679]
Atet (6635616): ATP-binding cassette sub-family G member 4 isoform X1 [K05679]
6635626: ATP-binding cassette subfamily G member 4 [K05679]
6635627: ATP-binding cassette sub-family G member 1 [K05679]
6628315: ATP-binding cassette subfamily G member 4 isoform X1 [K05680]
6633960: ATP-binding cassette subfamily G member 4 [K05680]
E23 (6628054): uncharacterized protein E23 isoform X1 [K05681]
6632509: ATP-binding cassette sub-family G member 5 [K05683]
6632508: ATP-binding cassette sub-family G member 8 [K05684]
